Bacteriochlorophyll biosynthesis (light-independent) in Erythrobacter longus

Class: Porphyrin-containing compound metabolism. Proteins placed by automatic annotation (unreviewed entries).

Member: ferredoxin:protochlorophyllide reductase (ATP-dependent) (EC 1.3.7.7). Genes: bchB (EH31_08660, A0A074M9T1), bchN (EH31_08665, A0A074MBP5), chlL (EH31_08650, A0A074MX50)
  chlorophyllide a + oxidized 2[4Fe-4S]-[ferredoxin] + 2 ADP + 2 phosphate = protochlorophyllide a + reduced 2[4Fe-4S]-[ferredoxin] + 2 ATP + 2 H2O [RHEA:28202]
Member: magnesium-protoporphyrin IX monomethyl ester (oxidative) cyclase (EC 1.14.13.81). Genes: acsF (EH31_08615, A0A074MBN8)
  Mg-protoporphyrin IX 13-monomethyl ester + 3 NADPH + 3 O2 + 2 H(+) = 3,8-divinyl protochlorophyllide a + 3 NADP(+) + 5 H2O [RHEA:33235]
